Serine biosynthesis in Dichelobacter nodosus VCS1703A

Genome GCF_000015345.1 (Gammaproteobacteria); 3 of 4 orthologous groups present.

- SerC, Phosphoserine aminotransferase (COG1932; EC 2.6.1.52): DNO_RS03270 (WP_012031003.1, 358 aa)
  (1) O-phospho-L-serine + 2-oxoglutarate = 3-phosphooxypyruvate + L-glutamate. (2) 4-(phosphooxy)-L-threonine + 2-oxoglutarate = (R)-3-hydroxy-2-oxo-4-phosphooxybutanoate + L-glutamate
- SerB, Phosphoserine phosphatase (COG0560; EC 3.1.3.3): DNO_RS04995 (WP_012031327.1, 224 aa)
  (1) O-phospho-L-serine + H2O = L-serine + phosphate. (2) O-phospho-D-serine + H2O = D-serine + phosphate
- GlyA, Glycine/serine hydroxymethyltransferase (COG0112; EC 2.1.2.1): DNO_RS02305 (WP_012030812.1, 417 aa)
  (6R)-5,10-methylene-5,6,7,8-tetrahydrofolate + glycine + H2O = (6S)-5,6,7,8-tetrahydrofolate + L-serine
Not found in this genome: SerA (COG0111)
